Glycine, serine, alanine, and threonine metabolism in Lachnospira multipara ATCC 19207
Subsystem of AGORA2 Lachnospira multipara ATCC 19207, a genome-scale metabolic model of Lachnospira multipara ATCC 19207, version 2.01. It holds 13 reactions and 17 genes.
Reactions are grouped by the subsystem they have in other AGORA2 strains.

1. aspartate kinase, irreversible (ASPKi)
   L-aspartate + ATP -> 4-Phospho-L-aspartate + ADP  (cytoplasm)
   Genes: g.209041.CDS.2459 or g.209041.CDS.1518

2. aspartate-semialdehyde dehydrogenase (ASAD), EC 1.2.1.11
   L-Aspartate 4-semialdehyde + NADP+ + phosphate <-> 4-Phospho-L-aspartate + H+ + NADPH  (cytoplasm)
   Genes: g.209041.CDS.558 or g.209041.CDS.558
   MetaNetX MNXR832

3. choline dehydrogenase (CHOLD), EC 1.1.1.-, 1.1.1.1
   Choline + NAD+ -> betaine aldehyde + H+ + NADH  (cytoplasm)
   Genes: g.209041.CDS.1795 or g.209041.CDS.694 or g.209041.CDS.1253
   Rhea 33054; KEGG R08557; MetaNetX MNXR96697

4. glycine cleavage complex (GCCb), EC 2.1.2.10
   S-Aminomethyldihydrolipoylprotein + 5,6,7,8-Tetrahydrofolate -> Dihydrolipolprotein + 5,10-Methylenetetrahydrofolate + Ammonium  (cytoplasm)
   Genes: g.209041.CDS.154
   MetaNetX MNXR82977

5. Glycine Hydroxymethyltransferase, Reversible (GHMT2r), EC 2.1.2.1
   L-serine + 5,6,7,8-Tetrahydrofolate <-> Glycine + H2O + 5,10-Methylenetetrahydrofolate  (cytoplasm)
   Genes: g.209041.CDS.1274
   Rhea 15484; KEGG R00945; MetaNetX MNXR100142

6. homoserine dehydrogenase (NADH) (HSDx), EC 1.1.1.3
   L-homoserine + NAD+ <-> L-Aspartate 4-semialdehyde + H+ + NADH  (cytoplasm)
   Genes: g.209041.CDS.2229 or g.209041.CDS.2229
   MetaNetX MNXR3044

7. homoserine dehydrogenase (NADPH) (HSDy), EC 1.1.1.3
   L-homoserine + NADP+ <-> L-Aspartate 4-semialdehyde + H+ + NADPH  (cytoplasm)
   Genes: g.209041.CDS.2229 or g.209041.CDS.2229
   MetaNetX MNXR3045

8. homoserine kinase (HSK), EC 2.7.1.39
   ATP + L-homoserine -> ADP + H+ + O-phosphonato-L-homoserine(2-)  (cytoplasm)
   Genes: g.209041.CDS.1021
   Rhea 13988; KEGG R01771; MetaNetX MNXR100737

9. Threonine Synthase (THRS), EC 4.2.3.1
   H2O + O-phosphonato-L-homoserine(2-) -> phosphate + L-threonine  (cytoplasm)
   Genes: g.209041.CDS.1549
   KEGG R01466; MetaNetX MNXR104846

10. L-Threonine Deaminase (THRD_L), EC 4.3.1.19
   L-threonine -> 2-Oxobutanoate + Ammonium  (cytoplasm)
   Genes: g.209041.CDS.594
   KEGG R00996; MetaNetX MNXR104714

11. 3-Phospho-D-glycerateNAD+ 2-oxidoreductase (PGCDr), EC 1.1.1.95
   3-Phospho-D-glycerate + NAD+ <-> 3-phosphonatooxypyruvate(3-) + H+ + NADH  (cytoplasm)
   Genes: g.209041.CDS.1779 or g.209041.CDS.1933 or g.209041.CDS.1449
   MetaNetX MNXR4184

12. Phosphoserine Transaminase (PSERT), EC 2.6.1.52
   3-phosphonatooxypyruvate(3-) + L-glutamate -> 2-Oxoglutarate + O-Phospho-L-serine  (cytoplasm)
   Genes: g.209041.CDS.1408
   Rhea 14332; KEGG R04173; MetaNetX MNXR103225

13. sarcosine oxidase (SARCOX), EC 1.5.3.1
   H2O + O2 + Sarcosine -> formaldehyde + Glycine + Hydrogen peroxide  (cytoplasm)
   Genes: unknown gene and g.209041.CDS.391
   MetaNetX MNXR4772

Genes: g.209041.CDS.558, g.209041.CDS.2459, g.209041.CDS.1518, g.209041.CDS.1795, g.209041.CDS.694, g.209041.CDS.1253, g.209041.CDS.154, g.209041.CDS.1274, g.209041.CDS.2229, g.209041.CDS.1021, g.209041.CDS.1779, g.209041.CDS.1933, g.209041.CDS.1449, g.209041.CDS.1408, g.209041.CDS.391, g.209041.CDS.594, g.209041.CDS.1549